# Vesicle trafficking > endocytic trafficking > ESCRT-mediated sorting > VPS4-VTA1 ESCRT-disassembly complex > ATPase component VPS4/SKD1

Organism: Chara braunii
Source: MapMan bin assignment (PLAZA 5.0)

Genes assigned to this bin (1):
- CBR_g38915

Identifier: 22.4.1.4.1
Parent bin: Vesicle trafficking > endocytic trafficking > ESCRT-mediated sorting > VPS4-VTA1 ESCRT-disassembly complex
